Phosphatidylethanolamine biosynthesis in Pseudonocardia broussonetiae

Class: Phospholipid metabolism. Proteins placed by automatic annotation (unreviewed entries).

Sub-pathway: phosphatidylethanolamine from CDP-diacylglycerol
Step 2 of 2: phosphatidylserine decarboxylase (EC 4.1.1.65). Genes: psd (HOP40_10655, A0A6M6JH11)
  a 1,2-diacyl-sn-glycero-3-phospho-L-serine + H(+) = a 1,2-diacyl-sn-glycero-3-phosphoethanolamine + CO2 [RHEA:20828]
